L-proline biosynthesis in Ralstonia insidiosa

Class: Amino-acid biosynthesis. Proteins placed by automatic annotation (unreviewed entries).

Sub-pathway: L-glutamate 5-semialdehyde from L-glutamate
Step 1 of 2: glutamate 5-kinase (EC 2.7.2.11). Genes: proB (A9Y76_14905, A0A192A2P5)
  L-glutamate + ATP = L-glutamyl 5-phosphate + ADP [RHEA:14877]
Step 2 of 2: glutamate-5-semialdehyde dehydrogenase (EC 1.2.1.41). Genes: proA (A9Y76_14490, A0A191ZZT6)
  L-glutamate 5-semialdehyde + phosphate + NADP(+) = L-glutamyl 5-phosphate + NADPH + H(+) [RHEA:19541]

Sub-pathway: L-proline from L-glutamate 5-semialdehyde
Step 1 of 1: pyrroline-5-carboxylate reductase (EC 1.5.1.2). Genes: proC (A9Y76_14030, A0A191ZZ98)
  L-proline + NADP(+) = (S)-1-pyrroline-5-carboxylate + NADPH + 2 H(+) [RHEA:14109]
  L-proline + NAD(+) = (S)-1-pyrroline-5-carboxylate + NADH + 2 H(+) [RHEA:14105]

Not placed at a step:
Other members. Genes: A9Y76_00400 (A0A191ZSF6)
